A KEGG organism pathway
Organism: Pimephales promelas (fathead minnow) (Eukaryotes > Animals > Fishes > Cypriniformes)
The steps and any description are KEGG's general ones. This genome's genes are matched to them by orthology.

[Interactions and regulation (reference wiring, genes placed by orthology)]
* egf activates egfra/120488261 [EGFR].
* egfra/120488261 [EGFR] activates plcg1/plcg2, stat5b/stat5a, crk/crkl and shc1/shc2/shc3 by phosphorylation.
* egfra/120488261 [EGFR] activates src and grb2b/grb2a.
* plcg1/plcg2 is linked to camk2b1 group (camk2b1, camk2a, camk2g1, camk2g2, camk2d2, camk2b2, camk2d1) via D-myo-Inositol 1,4,5-trisphosphate.
* plcg1/plcg2 is linked to prkcaa group (prkcaa, prkcab, prkcba, prkcbb, prkcg) via Diacylglycerol.
* src activates ptk2aa/ptk2ab/120483315 [PTK2] by phosphorylation.
* crk/crkl activates abl1/abl2.
* shc1/shc2/shc3 activates grb2b/grb2a.
* grb2b/grb2a activates sos2/sos1.
* sos2/sos1 activates hrasb group (hrasb, hrasa, kras, nras, 120489627 [KRAS]).
* hrasb group activates braf group (braf, raf1b, raf1a, araf).
* braf group activates map2k1/map2k2b/map2k2a by phosphorylation.
* map2k1/map2k2b/map2k2a activates mapk1/mapk3 by phosphorylation.
* mapk1/mapk3 activates myca/mycb and elk1 by phosphorylation.
* grb2b/grb2a activates gab1.
* gab1 activates pik3cd group (pik3cd, pik3cb, pik3ca, pik3r3b, pik3r3a, pik3r1, pik3r2, zgc:158659).
* pik3cd group is linked to akt1 group (akt1, akt2, akt3a, akt3b, 120476176 [AKT]) via Phosphatidylinositol-3,4,5-trisphosphate.
* akt1 group activates mtor by phosphorylation.
* akt1 group inhibits badb/bada, gsk3ba/gsk3bb, cdkn1bb/cdkn1ba and cdkn1a/120491905 [CDKN1A] by phosphorylation.
* mtor activates rps6kb1b/rps6kb1a by phosphorylation.
* mtor inhibits eif4ebp1 by phosphorylation.
* egfra/120488261 [EGFR] activates plcg1/plcg2, cbl/cblb, stat5b/stat5a and crk/crkl by phosphorylation.
* egfra/120488261 [EGFR] activates src and grb2b/grb2a.
* egfra/120488261 [EGFR] acts indirectly on nck2b/nck2a.
* nck2b/nck2a activates pak1 group (pak1, pak4, pak5, pak6, pak6b, 120471754 [PAK3]).
* pak1 group acts indirectly on map2k4b/map2k4a/map2k7.
* map2k4b/map2k4a/map2k7 activates mapk8b group (mapk8b, mapk8a, mapk10, mapk9) by phosphorylation.
* mapk8b group activates june/jun and elk1 by phosphorylation.
* tgfa activates egfra/120488261 [EGFR].
* btc activates egfra/120488261 [EGFR] and erbb4a/erbb4b/si:ch73-383l1.1.
* erbb4a/erbb4b/si:ch73-383l1.1 activates shc1/shc2/shc3 by phosphorylation.
* erbb4a/erbb4b/si:ch73-383l1.1 activates grb2b/grb2a and pik3cd group.
* erbb4a/erbb4b/si:ch73-383l1.1 activates stat5b/stat5a by phosphorylation.
* hbegfa/hbegfb activates egfra/120488261 [EGFR] and erbb4a/erbb4b/si:ch73-383l1.1.
* erbb2 activates shc1/shc2/shc3 by phosphorylation.
* erbb2 activates grb2b/grb2a.
* nrg1 activates erbb3b/erbb3a/120491684 [ERBB3] and erbb4a/erbb4b/si:ch73-383l1.1.
* erbb3b/erbb3a/120491684 [ERBB3] activates pik3cd group.
* nrg2b/nrg2a activates erbb3b/erbb3a/120491684 [ERBB3] and erbb4a/erbb4b/si:ch73-383l1.1.
* The complex of erbb3b/erbb3a/120491684 [ERBB3] + erbb2 activates shc1/shc2/shc3 by phosphorylation.
* The complex of erbb3b/erbb3a/120491684 [ERBB3] + erbb2 activates grb2b/grb2a.
* nrg3b/nrg3a activates erbb4a/erbb4b/si:ch73-383l1.1.
* nrg4 activates erbb4a/erbb4b/si:ch73-383l1.1.
* The complex of erbb4a/erbb4b/si:ch73-383l1.1 + erbb2 activates shc1/shc2/shc3 by phosphorylation.
* The complex of erbb4a/erbb4b/si:ch73-383l1.1 + erbb2 activates grb2b/grb2a and pik3cd group.

[Genes]
* pik3cd (120463328): phosphatidylinositol 4,5-bisphosphate 3-kinase catalytic subunit delta isoform [K00922; EC 2.7.1.153]
* zgc:158659 (120463436): phosphatidylinositol 4,5-bisphosphate 3-kinase catalytic subunit alpha isoform isoform X1 [K00922; EC 2.7.1.153]
* pik3cb (120464703): phosphatidylinositol 4,5-bisphosphate 3-kinase catalytic subunit beta isoform-like isoform X1 [K00922; EC 2.7.1.153]
* pik3ca (120480566): phosphatidylinositol 4,5-bisphosphate 3-kinase catalytic subunit alpha isoform [K00922; EC 2.7.1.153]
* plcg1 (120491887): 1-phosphatidylinositol 4,5-bisphosphate phosphodiesterase gamma-1-like [K01116; EC 3.1.4.11]
* badb (120470606): BCL2 associated agonist of cell death b [K02158]
* bada (120494605): bcl2-associated agonist of cell death [K02158]
* pik3r3b (120460087): LOW QUALITY PROTEIN: phosphoinositide-3-kinase, regulatory subunit 3b (gamma) [K02649]
* pik3r3a (120468781): phosphoinositide-3-kinase, regulatory subunit 3a (gamma) [K02649]
* pik3r3a (120468782): phosphatidylinositol 3-kinase regulatory subunit gamma-like [K02649]
* pik3r1 (120472399): phosphatidylinositol 3-kinase regulatory subunit alpha isoform X1 [K02649]
* pik3r2 (120482851): phosphatidylinositol 3-kinase regulatory subunit beta [K02649]
* prkcaa (120466805): protein kinase C alpha type [K02677; EC 2.7.11.13]
* prkcab (120481535): protein kinase C alpha type [K02677; EC 2.7.11.13]
* hrasb (120464885): HRas proto-oncogene, GTPase b [K02833]
* hrasa (120473360): HRas proto-oncogene, GTPase a [K02833]
* gsk3ba (120487004): glycogen synthase kinase-3 beta isoform X1 [K03083; EC 2.7.11.26]
* gsk3bb (120490965): glycogen synthase kinase 3 beta, genome duplicate b [K03083; EC 2.7.11.26]
* sos2 (120467750): son of sevenless homolog 2 [K03099]
* sos1 (120492108): son of sevenless homolog 1 isoform X1 [K03099]
* egf (120474329): epidermal growth factor [K04357]
* egfra (120463339): epidermal growth factor receptor-like isoform X1 [K04361; EC 2.7.10.1]
* 120488261: epidermal growth factor receptor-like [K04361; EC 2.7.10.1]
* grb2b (120462249): growth factor receptor-bound protein 2b [K04364]
* grb2a (120493186): growth factor receptor-bound protein 2a isoform X1 [K04364]
* braf (120476837): serine/threonine-protein kinase B-raf isoform X1 [K04365; EC 2.7.11.1]
* raf1b (120460946): RAF proto-oncogene serine/threonine-protein kinase isoform X1 [K04366; EC 2.7.11.1]
* raf1a (120479037): raf-1 proto-oncogene, serine/threonine kinase a isoform X1 [K04366; EC 2.7.11.1]
* map2k1 (120487665): dual specificity mitogen-activated protein kinase kinase 1 [K04368; EC 2.7.12.2]
* map2k2b (120471345): dual specificity mitogen-activated protein kinase kinase 2b [K04369; EC 2.7.12.2]
* map2k2a (120495436): dual specificity mitogen-activated protein kinase kinase 2a [K04369; EC 2.7.12.2]
* mapk1 (120469811): mitogen-activated protein kinase 1 [K04371; EC 2.7.11.24]
* mapk3 (120488967): mitogen-activated protein kinase 3 [K04371; EC 2.7.11.24]
* elk1 (120475265): ETS domain-containing protein Elk-1 [K04375]
* myca (120476017): transcriptional regulator Myc-A [K04377]
* mycb (120481646): transcriptional regulator Myc-B [K04377]
* pak1 (120473739): serine/threonine-protein kinase PAK 1 [K04409; EC 2.7.11.1]
* map2k4b (120464313): dual specificity mitogen-activated protein kinase kinase 4b isoform X1 [K04430; EC 2.7.12.2]
* map2k4a (120466649): dual specificity mitogen-activated protein kinase kinase 4a isoform X1 [K04430; EC 2.7.12.2]
* map2k7 (120490141): dual specificity mitogen-activated protein kinase kinase 7 isoform X1 [K04431; EC 2.7.12.2]
* crk (120478646): adapter molecule crk [K04438]
* crkl (120490723): crk-like protein [K04438]
* mapk8b (120466717): mitogen-activated protein kinase 8 isoform X1 [K04440; EC 2.7.11.24]
* mapk8a (120479574): mitogen-activated protein kinase 8 isoform X1 [K04440; EC 2.7.11.24]
* mapk10 (120479828): mitogen-activated protein kinase 10 isoform X1 [K04440; EC 2.7.11.24]
* mapk9 (120494671): mitogen-activated protein kinase 9 isoform X1 [K04440; EC 2.7.11.24]
* june (120471668): junE proto-oncogene, AP-1 transcription factor subunit [K04448]
* jun (120493498): transcription factor AP-1 [K04448]
* akt1 (120473207): RAC-alpha serine/threonine-protein kinase [K04456; EC 2.7.11.1]
* akt2 (120473888): RAC-beta serine/threonine-protein kinase [K04456; EC 2.7.11.1]
* 120476176: RAC serine/threonine-protein kinase [K04456; EC 2.7.11.1]
* akt3a (120479738): RAC-gamma serine/threonine-protein kinase [K04456; EC 2.7.11.1]
* akt3b (120489082): RAC-gamma serine/threonine-protein kinase [K04456; EC 2.7.11.1]
* camk2b1 (120469297): calcium/calmodulin-dependent protein kinase (CaM kinase) II beta 1 isoform X1 [K04515; EC 2.7.11.17]
* camk2a (120473635): calcium/calmodulin-dependent protein kinase type II subunit alpha isoform X1 [K04515; EC 2.7.11.17]
* camk2g1 (120474700): calcium/calmodulin-dependent protein kinase (CaM kinase) II gamma 1 isoform X1 [K04515; EC 2.7.11.17]
* camk2g2 (120480055): calcium/calmodulin-dependent protein kinase type II subunit gamma isoform X1 [K04515; EC 2.7.11.17]
* camk2d2 (120481208): calcium/calmodulin-dependent protein kinase type II delta 2 chain isoform X1 [K04515; EC 2.7.11.17]
* camk2b2 (120482314): calcium/calmodulin-dependent protein kinase type II delta chain isoform X1 [K04515; EC 2.7.11.17]
* camk2d1 (120492648): calcium/calmodulin-dependent protein kinase type II delta 1 chain isoform X1 [K04515; EC 2.7.11.17]
* rps6kb1b (120478835): ribosomal protein S6 kinase beta-1 [K04688; EC 2.7.11.1]
* rps6kb1a (120483149): ribosomal protein S6 kinase beta-1 isoform X1 [K04688; EC 2.7.11.1]
* cbl (120478520): E3 ubiquitin-protein ligase CBL isoform X1 [K04707; EC 2.3.2.27]
* erbb2 (120467144): receptor tyrosine-protein kinase erbB-2 [K05083; EC 2.7.10.1]
* erbb3b (120463456): receptor tyrosine-protein kinase erbB-3 [K05084; EC 2.7.10.1]
* erbb3a (120491532): receptor tyrosine-protein kinase erbB-3 [K05084; EC 2.7.10.1]
* 120491684: receptor tyrosine-protein kinase erbB-3 [K05084; EC 2.7.10.1]
* si:ch73-383l1.1 (120460532): receptor tyrosine-protein kinase erbB-4 [K05085; EC 2.7.10.1]
* erbb4a (120460557): receptor tyrosine-protein kinase erbB-4 [K05085; EC 2.7.10.1]
* erbb4b (120461608): receptor tyrosine-protein kinase erbB-4 [K05085; EC 2.7.10.1]
* nrg1 (120482527): neuregulin 1 [K05455]
* nrg2b (120460965): neuregulin 2 [K05456]
* nrg2a (120494562): neuregulin 2 [K05456]
* nrg3b (120474577): neuregulin 3 [K05457]
* nrg3a (120479425): neuregulin 3 [K05457]
* nrg4 (120459113): neuregulin 4 [K05458]
* src (120463324): LOW QUALITY PROTEIN: proto-oncogene tyrosine-protein kinase Src [K05704; EC 2.7.10.2]
* 120483315: focal adhesion kinase 1-like [K05725; EC 2.7.10.2]
* ptk2aa (120483467): focal adhesion kinase 1-like isoform X1 [K05725; EC 2.7.10.2]
* ptk2ab (120484713): focal adhesion kinase 1 isoform X1 [K05725; EC 2.7.10.2]
* 120471754: serine/threonine-protein kinase PAK 3 isoform X1 [K05733; EC 2.7.11.1]
* pak4 (120478735): p21-activated kinase 4 [K05734; EC 2.7.11.1]
* pak6 (120473206): p21-activated kinase 6 [K05735; EC 2.7.11.1]
* pak6b (120480048): p21-activated kinase 6 [K05735; EC 2.7.11.1]
* pak5 (120492113): p21-activated kinase 5 [K05736; EC 2.7.11.1]
* plcg2 (120462011): 1-phosphatidylinositol 4,5-bisphosphate phosphodiesterase gamma-2 isoform X1 [K05859; EC 3.1.4.11]
* shc1 (120484361): SHC-transforming protein 1 isoform X1 [K06279]
* abl1 (120472006): abelson tyrosine-protein kinase 1 [K06619; EC 2.7.10.2]
* cdkn1bb (120460370): cyclin-dependent kinase inhibitor 1B [K06624]
* cdkn1ba (120476998): cyclin-dependent kinase inhibitor 1B [K06624]
* cdkn1a (120486765): cyclin-dependent kinase inhibitor 1 [K06625]
* 120491905: cyclin-dependent kinase inhibitor 1-like [K06625]
* mtor (120483559): serine/threonine-protein kinase mTOR [K07203; EC 2.7.11.1]
* eif4ebp1 (120490804): eukaryotic translation initiation factor 4E-binding protein 1 [K07205]
* kras (120458984): GTPase KRas isoform X1 [K07827]
* 120489627: zgc:55558 [K07827]
* nras (120474677): GTPase NRas [K07828]
* hbegfa (120460701): heparin-binding EGF-like growth factor [K08523]
* hbegfb (120494574): heparin-binding EGF-like growth factor [K08523]
* tgfa (120491630): transforming growth factor, alpha [K08774]
* araf (120470201): serine/threonine-protein kinase A-Raf isoform X1 [K08845; EC 2.7.11.1]
* abl2 (120472282): abelson tyrosine-protein kinase 2 [K08887; EC 2.7.10.2]
* gab1 (120461397): GRB2-associated-binding protein 1 [K09593]
* btc (120490583): betacellulin [K09783]
* stat5b (120488720): signal transducer and activator of transcription 5B isoform X1 [K11224]
* stat5a (120489715): signal transducer and activator of transcription 5A [K11224]
* shc2 (120495450): SHC-transforming protein 2 isoform X1 [K17447]
* shc3 (120471251): SHC-transforming protein 3 [K17448]
* prkcba (120462903): protein kinase C, beta a isoform X1 [K19662; EC 2.7.11.13]
* prkcbb (120489096): protein kinase C beta type isoform X1 [K19662; EC 2.7.11.13]
* prkcg (120484709): protein kinase C alpha type [K19663; EC 2.7.11.13]
* nck2b (120476806): NCK adaptor protein 2 [K19862]
* nck2a (120487229): NCK adaptor protein 2 [K19862]
* cblb (120481818): E3 ubiquitin-protein ligase CBL-B isoform X1 [K22517; EC 2.3.2.27]

This pathway is ErbB signaling pathway - Pimephales promelas (fathead minnow).
KEGG pathway pprm04012
Class: Environmental Information Processing > Signal transduction
